NAD metabolism in Lactobacillus fermentum F 6
Subsystem of AGORA2 Lactobacillus fermentum F 6, a genome-scale metabolic model of Lactobacillus fermentum F 6, version 2.01. It holds 11 reactions and 14 genes.
Reactions are grouped by the subsystem they have in other AGORA2 strains.

- ATP + NAD+ => ADP + H+ + NADP+ in the cytoplasm. NAD Kinase (EC 2.7.1.23), encoded by FA028_RS08260 or LBFF_RS03090. Rhea 18632; KEGG R00104; MetaNetX MNXR101882.
- dTTP + NAD+ => dTDP + H+ + NADP+ in the cytoplasm. NAD kinase (dTTP) (EC 2.7.1.23), encoded by LBFF_RS03090 or FA028_RS08260. MetaNetX MNXR94325.
- ATP + H+ + NMN => NAD+ + Diphosphate in the cytoplasm. nicotinamide-nucleotide adenylyltransferase (EC 2.7.7.1, 2.7.7.18), encoded by LBFF_RS07105. Rhea 21363; KEGG R00137; MetaNetX MNXR95841.
- ADP + H+ + NMN => ATP + N-Ribosylnicotinamide in the cytoplasm. NMN phosphatase (EC 3.1.3.2), encoded by LBFF_RS03920. MetaNetX MNXR4644.
- H2O + Nicotinamide => Nicotinate + Ammonium in the cytoplasm. nicotinamidase (EC 3.5.1.19), encoded by LBFF_RS07620 or WP_015639292.1. MetaNetX MNXR83458.
- H+ + Nicotinate + 5-Phospho-alpha-D-ribose 1-diphosphate => Nicotinate D-ribonucleotide + Diphosphate in the cytoplasm. NAPRTase (EC 2.4.2.11), encoded by LBFF_RS07625 or WP_015639293.1 or WP_015638578.1 or LBFF_RS01380. MetaNetX MNXR101910.
- ATP + H+ + Nicotinate D-ribonucleotide => Deamino-NAD+ + Diphosphate in the cytoplasm. Nicotinate-Nucleotide Adenylyltransferase (EC 2.7.7.1, 2.7.7.18), encoded by 767453.3.1427_4.peg. Rhea 22863; KEGG R03005; MetaNetX MNXR101978.
- ATP + Deamino-NAD+ + Ammonium => AMP + H+ + NAD+ + Diphosphate in the cytoplasm. NAD synthase (nh3) (EC 6.3.1.5, 6.3.5.1), encoded by 767453.3.264.peg. Rhea 21191; KEGG R00189; MetaNetX MNXR101897.
- ATP + Deamino-NAD+ + L-glutamine + H2O => AMP + L-glutamate + H+ + NAD+ + Diphosphate in the cytoplasm. NAD Synthase (Glutamine-Hydrolysing) (EC 6.3.5.1), encoded by WP_012390750.1. Rhea 24387; KEGG R00257; MetaNetX MNXR97678.
- 5,6-Dimethylbenzimidazole + Nicotinate D-ribonucleotide => N1-(5-Phospho-alpha-D-ribosyl)-5,6-dimethylbenzimidazole + H+ + Nicotinate in the cytoplasm. Nicotinate-nucleotide dimethylbenzimidazole phosphoribosyltransferase (EC 2.4.2.21), no gene assigned. MetaNetX MNXR3837.
- Hydrogen peroxide + H+ + NADH => 2 H2O + NAD+ in the cytoplasm. NADH peroxidase, encoded by WP_015639364.1 or WP_015639364.1.